Selenocysteinyl-tRNA(Sec) biosynthesis in Kribbella sandramycini

Class: Aminoacyl-tRNA biosynthesis. Proteins placed by automatic annotation (unreviewed entries).

Sub-pathway: L-seryl-tRNA(Sec) from L-serine and tRNA(Sec)
Step 1 of 1: serine--tRNA ligase (EC 6.1.1.11). Genes: serS (HPO96_17305, A0A7Y4NZV8)
  tRNA(Sec) + L-serine + ATP = L-seryl-tRNA(Sec) + AMP + diphosphate + H(+) [RHEA:42580]
  tRNA(Ser) + L-serine + ATP = L-seryl-tRNA(Ser) + AMP + diphosphate + H(+) [RHEA:12292]
